Glyoxylate cycle in Fusarium zealandicum

Class: Carbohydrate metabolism. Proteins placed by automatic annotation (unreviewed entries).

Sub-pathway: (S)-malate from isocitrate
Step 2 of 2: malate synthase (EC 2.3.3.9). Genes: FZEAL_9799 (A0A8H4U8P3)
  glyoxylate + acetyl-CoA + H2O = (S)-malate + CoA + H(+) [RHEA:18181]
